Arginine and proline metabolism in Volvox carteri f. nagariensis
Subsystem of Path2Models BMID000000140930, a genome-scale metabolic model of Volvox carteri f. nagariensis. It holds 45 reactions and 35 genes.
The model assigns no subsystems; reactions are grouped by the KEGG pathway of their KEGG reaction, so a group may be only a fragment of its pathway. Arrows are two-way because the pipeline did not curate directions.

- L-argininium(1+) + fumarate(2-) <-> (N(omega)-L-arginino)succinate(1-) in the intracellular. 2-(Nomega-L-arginino)succinate arginine-lyase (fumarate-forming) (EC 4.3.2.1), encoded by VOLCADRAFT_102036.
- H(+) + diphosphate(3-) + AMP + (N(omega)-L-arginino)succinate(1-) <-> L-citrulline zwitterion + ATP + L-aspartate(1-) in the intracellular. L-Citrulline:L-aspartate ligase (AMP-forming) (EC 6.3.4.5), encoded by ags1.
- H(+) + L-citrulline zwitterion + phosphate <-> L-ornithinium(1+) + carbamoyl phosphate(2-) in the intracellular. Carbamoyl-phosphate:L-ornithine carbamoyltransferase (EC 2.1.3.3), encoded by VOLCADRAFT_80138.
- H2O + N(2)-acetyl-L-ornithine zwitterion <-> L-ornithinium(1+) + acetate in the intracellular. N2-Acetyl-L-ornithine amidohydrolase (EC 3.5.1.14, 3.5.1.16), encoded by VOLCADRAFT_81178 or VOLCADRAFT_64030.
- L-ornithinium(1+) + N-acetyl-L-glutamate(2-) <-> N(2)-acetyl-L-ornithine zwitterion + L-glutamate in the intracellular. N2-Acetyl-L-ornithine:L-glutamate N-acetyltransferase (EC 2.3.1.35), encoded by VOLCADRAFT_64030 or VOLCADRAFT_81178.
- 2-oxoglutarate + N(2)-acetyl-L-ornithine zwitterion <-> 2-acetamido-5-oxopentanoate + L-glutamate in the intracellular. N2-Acetyl-L-ornithine:2-oxoglutarate aminotransferase (EC 2.6.1.11), encoded by VOLCADRAFT_127260.
- H(+) + N-acetyl-L-gamma-glutamyl phosphate(3-) + NADPH <-> 2-acetamido-5-oxopentanoate + NADP(+) + phosphate in the intracellular. N-acetyl-L-glutamate-5-semialdehyde:NADP+ 5-oxidoreductase (phosphrylating) (EC 1.2.1.38), encoded by VOLCADRAFT_82287.
- H2O + NADP(+) + L-glutamate <-> H(+) + NH4(+) + 2-oxoglutarate + NADPH in the intracellular. L-Glutamate:NADP+ oxidoreductase (deaminating) (EC 1.4.1.13, 1.4.1.2, 1.4.1.3, 1.4.1.4), encoded by VOLCADRAFT_63307 or VOLCADRAFT_108038 or ast3.
- H2O + NAD(+) + L-glutamate <-> H(+) + NADH(2-) + NH4(+) + 2-oxoglutarate in the intracellular. L-glutamate:NAD+ oxidoreductase (deaminating) (EC 1.4.1.2, 1.4.1.3, 1.4.1.4), encoded by VOLCADRAFT_63307 or VOLCADRAFT_108038 or ast3.
- L-ornithinium(1+) + 2-oxoglutarate <-> L-glutamic 5-semialdehyde zwitterion + L-glutamate in the intracellular. L-Ornithine:2-oxo-acid aminotransferase (EC 2.6.1.13), encoded by VOLCADRAFT_102366.
- H2O + L-glutamic 5-semialdehyde zwitterion + NAD(+) <-> 2 H(+) + NADH(2-) + L-glutamate in the intracellular. L-Glutamate 5-semialdehyde:NAD+ oxidoreductase (EC 1.5.1.12), encoded by ald1.
- H(+) + L-glutamine zwitterion + ADP + phosphate <-> NH4(+) + ATP + L-glutamate in the intracellular. L-Glutamate:ammonia ligase (ADP-forming) (EC 6.3.1.2), encoded by VOLCADRAFT_103492 or VOLCADRAFT_77041.
- 2 H2O + (S)-1-pyrroline-5-carboxylate + NAD(+) <-> H(+) + NADH(2-) + L-glutamate in the intracellular. (S)-1-pyrroline-5-carboxylate:NAD+ oxidoreductase (EC 1.5.1.-, 1.5.1.12), encoded by ald1.
- 2 H2O + (S)-1-pyrroline-5-carboxylate + NADP(+) <-> H(+) + NADPH + L-glutamate in the intracellular. (S)-1-pyrroline-5-carboxylate:NADP+ oxidoreductase (EC 1.5.1.12), encoded by ald1.
- H(+) + CoA + N-acetyl-L-glutamate(2-) <-> acetyl-CoA(4-) + L-glutamate in the intracellular. acetyl-CoA:L-glutamate N-acetyltransferase (EC 2.1.4.1, 2.3.1.1), encoded by VOLCADRAFT_57336 or VOLCADRAFT_64030.
- 2-oxoglutarate + 4-hydroxy-L-glutamate(1-) <-> L-glutamate + D-4-hydroxy-2-oxoglutarate in the intracellular. L-erythro-4-hydroxyglutamate:2-oxoglutarate aminotransferase (EC 2.6.1.1, 2.6.1.23), encoded by ast3 or ast1.
- 4-hydroxy-L-glutamate(1-) + oxaloacetate <-> D-4-hydroxy-2-oxoglutarate + D-aspartate(1-) in the intracellular. D-Aspartate:2-oxoglutarate aminotransferase (EC 2.6.1.21), encoded by ast3 or ast1.
- ATP + L-glutamate <-> L-gamma-glutamyl phosphate(2-) + ADP in the intracellular. ATP:L-glutamate 5-phosphotransferase (EC 2.7.2.11), encoded by VOLCADRAFT_65082.
- H(+) + L-gamma-glutamyl phosphate(2-) + NADPH <-> L-glutamic 5-semialdehyde zwitterion + NADP(+) + phosphate in the intracellular. L-glutamate-5-semialdehyde:NADP+ 5-oxidoreductase (phosphorylating) (EC 1.2.1.41), encoded by VOLCADRAFT_65082.
- 2 H(+) + (S)-1-pyrroline-5-carboxylate + NADPH <-> L-proline + NADP(+) in the intracellular. L-Proline:NADP+ 5-oxidoreductase (EC 1.5.1.2), encoded by VOLCADRAFT_80899 or prodhC.
- H(+) + H(+) + NADPH + 1-pyrroline-3-hydroxy-5-carboxylate <-> NADP(+) + trans-4-hydroxy-L-proline zwitterion in the intracellular. trans-4-Hydroxy-L-proline:NADP+ 5-oxidoreductase (EC 1.5.1.12, 1.5.1.2), encoded by VOLCADRAFT_80899.
- CO(2) + succinate(2-) + trans-4-hydroxy-L-proline zwitterion <-> L-proline + 2-oxoglutarate + dioxygen in the intracellular. L-Proline,2-oxoglutarate:oxygen oxidoreductase (4-hydroxylating) (EC 1.14.11.-, 1.14.11.2, 1.14.11.29), encoded by VOLCADRAFT_120451 or VOLCADRAFT_62820 or VOLCADRAFT_64439 or VOLCADRAFT_80309 or VOLCADRAFT_82641.
- H(+) + hydrogen peroxide + 1-pyrroline-2-carboxylate <-> dioxygen + D-proline zwitterion in the intracellular. D-Proline:oxygen oxidoreductase (EC 1.4.3.3), encoded by VOLCADRAFT_69505.
- H(+) + NH4(+) + 4-acetamidobutanal + hydrogen peroxide <-> H(+) + N-acetylputrescinium + H2O + dioxygen in the intracellular. N-Acetylputrescine:oxygen oxidoreductase(deaminating)(flavin-containing) (EC 1.4.3.4), encoded by VOLCADRAFT_60905.
- H(+) + 4-hydroxy-1-pyrroline-2-carboxylate + hydrogen peroxide <-> cis-4-hydroxy-D-proline zwitterion + dioxygen in the intracellular. cis-4-Hydroxy-D-proline:oxygen oxidoreductase (deaminating) (EC 1.4.3.3), encoded by VOLCADRAFT_69505.
- H(+) + H(+) + NADH(2-) + (S)-1-pyrroline-5-carboxylate <-> L-proline + NAD(+) in the intracellular. L-Proline:NAD+ 5-oxidoreductase (EC 1.5.1.2, 1.5.99.8), encoded by VOLCADRAFT_80899 or prodhC.
- H(+) + H(+) + NADH(2-) + 1-pyrroline-3-hydroxy-5-carboxylate <-> NAD(+) + trans-4-hydroxy-L-proline zwitterion in the intracellular. trans-4-Hydroxy-L-proline:NAD+ 5-oxidoreductase (EC 1.5.1.12, 1.5.1.2), encoded by VOLCADRAFT_80899.
- H(+) + FADH2 + 1-pyrroline-3-hydroxy-5-carboxylate <-> trans-4-hydroxy-L-proline zwitterion + FAD in the intracellular. trans-4-Hydroxy-L-proline:(acceptor) oxidoreductase (EC 1.5.-.-, 1.5.1.12, 1.5.99.8), encoded by VOLCADRAFT_80899.
- 2 H2O + NAD(+) + 1-pyrroline-3-hydroxy-5-carboxylate <-> H(+) + NADH(2-) + 4-hydroxy-L-glutamate(1-) in the intracellular. L-1-Pyrroline-3-hydroxy-5-carboxylate:NAD+ oxidoreductase (EC 1.5.1.-, 1.5.1.12), encoded by ald1.
- 2 H2O + NADP(+) + 1-pyrroline-3-hydroxy-5-carboxylate <-> H(+) + 4-hydroxy-L-glutamate(1-) + NADPH in the intracellular. L-1-Pyrroline-3-hydroxy-5-carboxylate:NADP+ oxidoreductase (EC 1.5.1.12), encoded by ald1.
- H2O + L-4-hydroxyglutamate semialdehyde + NAD(+) <-> 2 H(+) + NADH(2-) + 4-hydroxy-L-glutamate(1-) in the intracellular. L-erythro-4-Hydroxyglutamate:NAD+ oxidoreductase (EC 1.5.1.12, 1.5.99.8), encoded by ald1 or prodhC.
- H2O + 4-ammoniobutanal + NAD(+) <-> 2 H(+) + NADH(2-) + 4-aminobutanoate in the intracellular. 4-aminobutanal:NAD+ 1-oxidoreductase (EC 1.2.1.-, 1.2.1.19, 1.2.1.3), encoded by VOLCADRAFT_73567.
- H2O + 4-ammoniobutanal + NADP(+) <-> 2 H(+) + 4-aminobutanoate + NADPH in the intracellular. 4-Aminobutyraldehyde:NAD+ oxidoreductase (EC 1.2.1.3), encoded by VOLCADRAFT_73567.
- 2 H(+) + NADH(2-) + 4-acetamidobutanoate <-> 4-acetamidobutanal + H2O + NAD(+) in the intracellular. N4-Acetylaminobutanal:NAD+ oxidoreductase (EC 1.2.1.3), encoded by VOLCADRAFT_73567.
- H(+) + AH2 + (S)-1-pyrroline-5-carboxylate <-> L-proline + an oxidized electron acceptor in the intracellular. L-proline:(acceptor) oxidoreductase (EC 1.5.99.8), encoded by prodhC or VOLCADRAFT_80899.
- H2O + a peptide <-> L-proline + a peptide in the intracellular. R00135 (EC 3.4.11.5), encoded by VOLCADRAFT_105760.
- H2O + L-glutamine zwitterion <-> NH4(+) + L-glutamate in the intracellular. L-Glutamine amidohydrolase (EC 1.4.1.13, 1.4.7.1, 3.5.1.2, 3.5.1.38, 4.3.3.6, 6.3.5.4, 6.3.5.5), encoded by VOLCADRAFT_103492 or VOLCADRAFT_77041.
- H2O + agmatinium(2+) <-> N-carbamoylputrescinium(1+) + NH4(+) in the intracellular. Agmatine iminohydrolase (EC 3.5.3.12), encoded by VOLCADRAFT_109899.
- 2 H(+) + N-carbamoylputrescinium(1+) + H2O <-> putrescine + CO(2) + NH4(+) in the intracellular. N-Carbamoylputrescine amidohydrolase (EC 3.5.1.53), encoded by VOLCADRAFT_120915.
- H(+) + S-adenosyl-L-methionine <-> CO(2) + S-adenosylmethioninaminium in the intracellular. S-adenosyl-L-methionine carboxy-lyase [(5-deoxy-5-adenosyl)(3-aminopropyl)methylsulfonium-forming] (EC 4.1.1.50), encoded by VOLCADRAFT_84198.
- H(+) + spermidine(3+) + 5'-S-methyl-5'-thioadenosine <-> putrescine + S-adenosylmethioninaminium in the intracellular. S-adenosylmethioninamine:putrescine 3-aminopropyltransferase (EC 2.5.1.16), encoded by VOLCADRAFT_55771 or VOLCADRAFT_76291.
- H(+) + 5'-S-methyl-5'-thioadenosine + spermine(4+) <-> spermidine(3+) + S-adenosylmethioninaminium in the intracellular. S-adenosylmethioninamine:spermidine 3-aminopropyltransferase (EC 2.5.1.16, 2.5.1.22), encoded by VOLCADRAFT_55771 or VOLCADRAFT_76291.
- H(+) + L-ornithinium(1+) <-> putrescine + CO(2) in the intracellular. L-ornithine carboxy-lyase (putrescine-forming) (EC 4.1.1.17), encoded by VOLCADRAFT_63034.
- H2O + N-acetyl-L-citrullinate <-> L-citrulline zwitterion + acetate in the intracellular. N-acetyl-L-citrulline amidohydrolase (EC 3.5.1.16, 3.5.1.-), encoded by VOLCADRAFT_81178.
- ATP + N-acetyl-L-glutamate(2-) <-> N-acetyl-L-gamma-glutamyl phosphate(3-) + ADP in the intracellular. ATP:N-acetyl-L-glutamate 5-phosphotransferase (EC 2.7.2.8), encoded by VOLCADRAFT_83707.

Genes: ags1, VOLCADRAFT_102036, VOLCADRAFT_63307, VOLCADRAFT_108038, ast3, VOLCADRAFT_103492, VOLCADRAFT_77041, ald1, VOLCADRAFT_55771, VOLCADRAFT_76291, VOLCADRAFT_84198, VOLCADRAFT_80138, VOLCADRAFT_57336, VOLCADRAFT_64030, VOLCADRAFT_83707, VOLCADRAFT_82287, VOLCADRAFT_127260, VOLCADRAFT_81178, VOLCADRAFT_102366, VOLCADRAFT_80899, prodhC, VOLCADRAFT_105760, VOLCADRAFT_120451, VOLCADRAFT_62820, VOLCADRAFT_64439, VOLCADRAFT_80309, VOLCADRAFT_82641, VOLCADRAFT_69505, ast1, VOLCADRAFT_109899, VOLCADRAFT_120915, VOLCADRAFT_63034, VOLCADRAFT_65082, VOLCADRAFT_73567, VOLCADRAFT_60905